Organism: Trifolium pratense
Source: MapMan bin assignment (PLAZA 5.0)

Genes assigned to this bin (1):
- TPR.G37944

MapMan bin: RNA processing > pre-mRNA splicing > spliceosome assembly and disassembly > Intron-Lariat Spliceosome (ILS) complex > component ILP1
Identifier: 16.2.7.3.1
Parent bin: RNA processing > pre-mRNA splicing > spliceosome assembly and disassembly > Intron-Lariat Spliceosome (ILS) complex
